# Cell cycle organisation > cytokinesis > phragmoplast microtubule organization > microtubule plus-end-tracking protein (EB1)

Organism: Oropetium thomaeum
Source: MapMan bin assignment (PLAZA 5.0)

Genes assigned to this bin (3):
- Ot_Chr10_gn30102
- Ot_Chr1_g27397
- Ot_Chr6_g01845

Identifier: 13.4.3.1
Parent bin: Cell cycle organisation > cytokinesis > phragmoplast microtubule organization
